MapMan bin: Photosynthesis > photophosphorylation > photosystem II > repair and reassembly cycle
Species: Malus domestica
Database: MapMan bin assignment (PLAZA 5.0)
Identifier: 1.1.1.4
Parent bin: Photosynthesis > photophosphorylation > photosystem II
Child terms with annotated genes: Photosynthesis > photophosphorylation > photosystem II > repair and reassembly cycle > protease (FtsH1/5) (1); Photosynthesis > photophosphorylation > photosystem II > repair and reassembly cycle > protease (FtsH2/8) (3); Photosynthesis > photophosphorylation > photosystem II > repair and reassembly cycle > stabilizing factor (ELIP) (6); Photosynthesis > photophosphorylation > photosystem II > repair and reassembly cycle > repair factor (PPL1) (1); Photosynthesis > photophosphorylation > photosystem II > repair and reassembly cycle > photoprotective factor (MPH1) (2); Photosynthesis > photophosphorylation > photosystem II > repair and reassembly cycle > assembly factor (HHL1) (1); Photosynthesis > photophosphorylation > photosystem II > repair and reassembly cycle > assembly factor (MET1) (2); Photosynthesis > photophosphorylation > photosystem II > repair and reassembly cycle > assembly factor (CYP38) (2); Photosynthesis > photophosphorylation > photosystem II > repair and reassembly cycle > assembly factor (LQY1) (2)

Photosynthesis > photophosphorylation > photosystem II > repair and reassembly cycle > protease (FtsH1/5) (1):
MD08G1003700

Photosynthesis > photophosphorylation > photosystem II > repair and reassembly cycle > protease (FtsH2/8) (3):
- MD09G1051800
- MD09G1234500
- MD17G1263600

Photosynthesis > photophosphorylation > photosystem II > repair and reassembly cycle > stabilizing factor (ELIP) (6):
- MD13G1200600
- MD06G1134100
- MD13G1200100
- MD16G1200000
- MD14G1150400
- MD13G1200300

Photosynthesis > photophosphorylation > photosystem II > repair and reassembly cycle > repair factor (PPL1) (1):
MD01G1121300

Photosynthesis > photophosphorylation > photosystem II > repair and reassembly cycle > photoprotective factor (MPH1) (2):
MD00G1152600, MD07G1043600

Photosynthesis > photophosphorylation > photosystem II > repair and reassembly cycle > assembly factor (HHL1) (1):
- MD13G1108600

Photosynthesis > photophosphorylation > photosystem II > repair and reassembly cycle > assembly factor (MET1) (2):
- MD03G1003100
- MD11G1002900

Photosynthesis > photophosphorylation > photosystem II > repair and reassembly cycle > assembly factor (CYP38) (2):
MD09G1035000 MD17G1035100

Photosynthesis > photophosphorylation > photosystem II > repair and reassembly cycle > assembly factor (LQY1) (2):
- MD08G1014000
- MD15G1013500
